Organism: Oryza punctata
Source: PlantRegMap
Method: promoter scan with the factor's binding motif, no further support

Genes with the motif in their promoter (715):
EPlOPUG00000000100 EPlOPUG00000000169 EPlOPUG00000000256 EPlOPUG00000000291 EPlOPUG00000000387 EPlOPUG00000000419 EPlOPUG00000000446 EPlOPUG00000000460 EPlOPUG00000000468 EPlOPUG00000000514 EPlOPUG00000000526 EPlOPUG00000000573 EPlOPUG00000000638 EPlOPUG00000000675 EPlOPUG00000000722 EPlOPUG00000000771 EPlOPUG00000000806 EPlOPUG00000000816 EPlOPUG00000000817 EPlOPUG00000000848 EPlOPUG00000000898 EPlOPUG00000000912 EPlOPUG00000000936 EPlOPUG00000001012 EPlOPUG00000001034
EPlOPUG00000001070 EPlOPUG00000001100 EPlOPUG00000001107 EPlOPUG00000001198 EPlOPUG00000001214 EPlOPUG00000001296 EPlOPUG00000001346 EPlOPUG00000001428 EPlOPUG00000001429 EPlOPUG00000001488 EPlOPUG00000001489 EPlOPUG00000001551 EPlOPUG00000001716 EPlOPUG00000001977 EPlOPUG00000001979 EPlOPUG00000001996 EPlOPUG00000002205 EPlOPUG00000002225 EPlOPUG00000002304 EPlOPUG00000002305 EPlOPUG00000002393 EPlOPUG00000002498 EPlOPUG00000002668 EPlOPUG00000002721 EPlOPUG00000002755
EPlOPUG00000002785 EPlOPUG00000002796 EPlOPUG00000002815 EPlOPUG00000002825 EPlOPUG00000002826 EPlOPUG00000002867 EPlOPUG00000002961 EPlOPUG00000002990 EPlOPUG00000003022 EPlOPUG00000003066 EPlOPUG00000003145 EPlOPUG00000003185 EPlOPUG00000003219 EPlOPUG00000003288 EPlOPUG00000003312 EPlOPUG00000003313 EPlOPUG00000003317 EPlOPUG00000003323 EPlOPUG00000003328 EPlOPUG00000003348 EPlOPUG00000003353 EPlOPUG00000003379 EPlOPUG00000003394 EPlOPUG00000003448 EPlOPUG00000003504
EPlOPUG00000003578 EPlOPUG00000003583 EPlOPUG00000003698 EPlOPUG00000003731 EPlOPUG00000003746 EPlOPUG00000003759 EPlOPUG00000003795 EPlOPUG00000003796 EPlOPUG00000003995 EPlOPUG00000004078 EPlOPUG00000004198 EPlOPUG00000004281 EPlOPUG00000004282 EPlOPUG00000004339 EPlOPUG00000004386 EPlOPUG00000004434 EPlOPUG00000004479 EPlOPUG00000004563 EPlOPUG00000004686 EPlOPUG00000004701 EPlOPUG00000004704 EPlOPUG00000004725 EPlOPUG00000004728 EPlOPUG00000004799 EPlOPUG00000004800
EPlOPUG00000004968 EPlOPUG00000004979 EPlOPUG00000005020 EPlOPUG00000005056 EPlOPUG00000005169 EPlOPUG00000005187 EPlOPUG00000005206 MENG OPUNC01G00130 OPUNC01G00910 OPUNC01G00930 OPUNC01G02060 OPUNC01G03200 OPUNC01G03700 OPUNC01G04030 OPUNC01G04260 OPUNC01G05260 OPUNC01G06180 OPUNC01G06350 OPUNC01G06990 OPUNC01G07090 OPUNC01G08620 OPUNC01G08850 OPUNC01G09260 OPUNC01G09370
OPUNC01G09960 OPUNC01G10490 OPUNC01G11320 OPUNC01G11960 OPUNC01G12370 OPUNC01G13520 OPUNC01G13570 OPUNC01G13800 OPUNC01G14180 OPUNC01G14260 OPUNC01G14310 OPUNC01G15150 OPUNC01G15680 OPUNC01G16100 OPUNC01G17090 OPUNC01G17140 OPUNC01G17430 OPUNC01G17690 OPUNC01G19210 OPUNC01G19580 OPUNC01G19600 OPUNC01G19800 OPUNC01G20110 OPUNC01G20710 OPUNC01G21600
OPUNC01G21660 OPUNC01G23440 OPUNC01G23600 OPUNC01G23620 OPUNC01G23860 OPUNC01G24020 OPUNC01G25440 OPUNC01G25840 OPUNC01G26100 OPUNC01G26390 OPUNC01G27050 OPUNC01G27240 OPUNC01G27330 OPUNC01G28210 OPUNC01G28920 OPUNC01G29020 OPUNC01G29280 OPUNC01G31340 OPUNC01G31690 OPUNC01G33130 OPUNC01G33260 OPUNC01G33320 OPUNC01G34070 OPUNC01G34340 OPUNC01G34410
OPUNC01G34700 OPUNC01G35190 OPUNC01G35780 OPUNC01G36280 OPUNC01G37870 OPUNC01G37920 OPUNC01G38440 OPUNC01G38980 OPUNC01G39260 OPUNC01G39420 OPUNC01G39750 OPUNC01G39780 OPUNC01G40910 OPUNC01G41350 OPUNC01G42060 OPUNC01G42990 OPUNC01G43120 OPUNC01G43530 OPUNC01G43720 OPUNC01G44260 OPUNC01G44340 OPUNC01G44390 OPUNC01G44830 OPUNC02G00120 OPUNC02G00500
OPUNC02G00950 OPUNC02G02140 OPUNC02G03090 OPUNC02G03100 OPUNC02G03870 OPUNC02G04080 OPUNC02G04760 OPUNC02G04910 OPUNC02G04960 OPUNC02G05490 OPUNC02G05620 OPUNC02G05850 OPUNC02G06930 OPUNC02G07220 OPUNC02G07910 OPUNC02G08140 OPUNC02G08710 OPUNC02G09160 OPUNC02G09700 OPUNC02G09740 OPUNC02G09800 OPUNC02G11210 OPUNC02G11280 OPUNC02G11480 OPUNC02G11860
OPUNC02G15360 OPUNC02G16760 OPUNC02G17490 OPUNC02G17770 OPUNC02G18190 OPUNC02G18940 OPUNC02G19670 OPUNC02G19760 OPUNC02G19850 OPUNC02G19930 OPUNC02G20420 OPUNC02G21060 OPUNC02G21210 OPUNC02G22300 OPUNC02G22700 OPUNC02G23110 OPUNC02G23250 OPUNC02G23820 OPUNC02G24180 OPUNC02G24900 OPUNC02G25420 OPUNC02G25940 OPUNC02G27000 OPUNC02G28910 OPUNC02G28960
OPUNC02G29660 OPUNC02G29780 OPUNC02G29950 OPUNC02G30470 OPUNC02G31300 OPUNC02G31470 OPUNC02G31480 OPUNC02G31640 OPUNC02G31730 OPUNC02G31990 OPUNC02G32490 OPUNC02G34510 OPUNC02G34610 OPUNC02G35150 OPUNC02G35160 OPUNC02G35780 OPUNC03G01190 OPUNC03G01570 OPUNC03G03410 OPUNC03G03510 OPUNC03G03710 OPUNC03G04000 OPUNC03G04100 OPUNC03G05480 OPUNC03G05820
OPUNC03G08230 OPUNC03G08330 OPUNC03G08470 OPUNC03G09280 OPUNC03G09310 OPUNC03G09380 OPUNC03G09860 OPUNC03G10120 OPUNC03G10510 OPUNC03G11080 OPUNC03G11330 OPUNC03G11350 OPUNC03G12300 OPUNC03G14820 OPUNC03G14860 OPUNC03G15100 OPUNC03G17410 OPUNC03G18040 OPUNC03G18530 OPUNC03G18710 OPUNC03G18890 OPUNC03G18960 OPUNC03G18970 OPUNC03G19510 OPUNC03G19650
OPUNC03G20230 OPUNC03G20790 OPUNC03G21250 OPUNC03G21360 OPUNC03G22100 OPUNC03G22770 OPUNC03G23370 OPUNC03G23660 OPUNC03G24010 OPUNC03G24450 OPUNC03G24510 OPUNC03G25620 OPUNC03G26500 OPUNC03G27590 OPUNC03G27690 OPUNC03G28640 OPUNC03G28650 OPUNC03G28820 OPUNC03G30020 OPUNC03G30930 OPUNC03G31260 OPUNC03G31270 OPUNC03G31790 OPUNC03G33170 OPUNC03G33720
OPUNC03G33870 OPUNC03G34030 OPUNC03G34160 OPUNC03G34580 OPUNC03G35310 OPUNC03G35580 OPUNC03G35830 OPUNC03G36580 OPUNC03G36610 OPUNC03G36640 OPUNC03G36910 OPUNC03G37890 OPUNC03G38040 OPUNC03G38480 OPUNC04G00560 OPUNC04G00620 OPUNC04G01180 OPUNC04G02580 OPUNC04G03940 OPUNC04G04510 OPUNC04G04820 OPUNC04G06130 OPUNC04G06270 OPUNC04G06430 OPUNC04G06600
OPUNC04G07570 OPUNC04G07930 OPUNC04G08700 OPUNC04G08910 OPUNC04G09070 OPUNC04G09350 OPUNC04G10240 OPUNC04G10270 OPUNC04G11040 OPUNC04G12340 OPUNC04G12520 OPUNC04G12820 OPUNC04G13470 OPUNC04G14720 OPUNC04G14910 OPUNC04G15390 OPUNC04G15570 OPUNC04G15900 OPUNC04G16020 OPUNC04G16790 OPUNC04G18000 OPUNC04G18090 OPUNC04G18830 OPUNC04G18930 OPUNC04G19060
OPUNC04G19260 OPUNC04G19570 OPUNC04G19580 OPUNC04G19700 OPUNC04G20930 OPUNC04G21070 OPUNC04G21380 OPUNC04G21580 OPUNC04G22120 OPUNC04G22160 OPUNC04G22280 OPUNC04G23870 OPUNC04G24180 OPUNC04G24490 OPUNC04G26960 OPUNC04G27760 OPUNC05G01020 OPUNC05G01220 OPUNC05G01390 OPUNC05G01430 OPUNC05G02210 OPUNC05G02470 OPUNC05G02720 OPUNC05G02780 OPUNC05G04540
OPUNC05G04590 OPUNC05G04820 OPUNC05G04830 OPUNC05G05000 OPUNC05G05340 OPUNC05G05440 OPUNC05G06460 OPUNC05G06600 OPUNC05G07060 OPUNC05G07400 OPUNC05G08060 OPUNC05G08090 OPUNC05G08310 OPUNC05G08500 OPUNC05G09290 OPUNC05G10430 OPUNC05G10440 OPUNC05G11080 OPUNC05G11100 OPUNC05G11270 OPUNC05G12330 OPUNC05G12790 OPUNC05G12930 OPUNC05G13690 OPUNC05G14630
OPUNC05G15330 OPUNC05G15730 OPUNC05G16140 OPUNC05G17320 OPUNC05G17440 OPUNC05G19070 OPUNC05G20180 OPUNC05G20840 OPUNC05G21220 OPUNC05G22570 OPUNC05G24100 OPUNC05G24840 OPUNC05G25100 OPUNC06G00110 OPUNC06G00510 OPUNC06G00890 OPUNC06G01530 OPUNC06G01650 OPUNC06G03200 OPUNC06G03310 OPUNC06G05320 OPUNC06G05510 OPUNC06G05740 OPUNC06G06370 OPUNC06G06740
OPUNC06G07290 OPUNC06G07980 OPUNC06G10870 OPUNC06G10900 OPUNC06G11410 OPUNC06G12520 OPUNC06G12590 OPUNC06G12650 OPUNC06G12870 OPUNC06G13100 OPUNC06G13780 OPUNC06G14560 OPUNC06G15700 OPUNC06G16180 OPUNC06G16260 OPUNC06G16960 OPUNC06G18240 OPUNC06G18510 OPUNC06G20260 OPUNC06G20400 OPUNC06G20660 OPUNC06G21740 OPUNC06G22040 OPUNC06G22210 OPUNC06G22690
OPUNC06G22970 OPUNC07G00900 OPUNC07G00990 OPUNC07G02380 OPUNC07G02540 OPUNC07G02840 OPUNC07G02960 OPUNC07G03870 OPUNC07G04990 OPUNC07G06140 OPUNC07G06400 OPUNC07G06860 OPUNC07G07130 OPUNC07G07140 OPUNC07G07190 OPUNC07G07710 OPUNC07G08200 OPUNC07G08310 OPUNC07G08870 OPUNC07G08880 OPUNC07G10050 OPUNC07G10720 OPUNC07G11460 OPUNC07G11710 OPUNC07G11950
OPUNC07G12330 OPUNC07G13120 OPUNC07G13130 OPUNC07G14570 OPUNC07G14780 OPUNC07G15050 OPUNC07G15600 OPUNC07G15910 OPUNC07G16070 OPUNC07G16210 OPUNC07G16270 OPUNC07G17470 OPUNC07G17860 OPUNC07G18040 OPUNC07G18210 OPUNC07G18380 OPUNC07G19100 OPUNC07G19300 OPUNC07G20530 OPUNC07G21500 OPUNC07G23090 OPUNC08G01360 OPUNC08G01570 OPUNC08G02260 OPUNC08G02480
OPUNC08G02730 OPUNC08G04190 OPUNC08G05120 OPUNC08G05450 OPUNC08G07620 OPUNC08G09080 OPUNC08G09890 OPUNC08G11020 OPUNC08G11030 OPUNC08G11250 OPUNC08G11450 OPUNC08G12070 OPUNC08G12120 OPUNC08G12160 OPUNC08G13060 OPUNC08G13560 OPUNC08G14920 OPUNC08G15000 OPUNC08G15260 OPUNC08G16570 OPUNC08G17350 OPUNC08G17610 OPUNC08G17620 OPUNC08G18190 OPUNC08G18510
OPUNC08G18670 OPUNC08G18870 OPUNC08G18880 OPUNC08G20060 OPUNC08G20400 OPUNC08G21320 OPUNC08G21970 OPUNC08G22020 OPUNC08G22050 OPUNC09G00080 OPUNC09G00320 OPUNC09G00620 OPUNC09G01690 OPUNC09G02620 OPUNC09G03030 OPUNC09G03360 OPUNC09G03500 OPUNC09G03930 OPUNC09G04000 OPUNC09G05370 OPUNC09G05680 OPUNC09G05740 OPUNC09G05830 OPUNC09G05930 OPUNC09G06370
OPUNC09G06420 OPUNC09G06500 OPUNC09G07600 OPUNC09G08240 OPUNC09G08670 OPUNC09G08740 OPUNC09G10530 OPUNC09G10690 OPUNC09G11800 OPUNC09G12020 OPUNC09G12570 OPUNC09G12880 OPUNC09G13020 OPUNC09G14580 OPUNC09G14760 OPUNC09G15070 OPUNC09G15230 OPUNC09G15910 OPUNC09G16070 OPUNC09G16530 OPUNC09G17190 OPUNC09G18220 OPUNC09G18280 OPUNC10G00340 OPUNC10G00390
OPUNC10G01220 OPUNC10G02250 OPUNC10G02560 OPUNC10G02670 OPUNC10G02740 OPUNC10G03500 OPUNC10G03930 OPUNC10G05230 OPUNC10G05430 OPUNC10G05770 OPUNC10G05950 OPUNC10G06240 OPUNC10G06540 OPUNC10G07130 OPUNC10G08050 OPUNC10G08060 OPUNC10G08390 OPUNC10G08530 OPUNC10G08540 OPUNC10G08620 OPUNC10G09230 OPUNC10G09470 OPUNC10G09590 OPUNC10G11240 OPUNC10G12280
OPUNC10G12850 OPUNC10G13980 OPUNC10G14060 OPUNC10G14900 OPUNC10G15350 OPUNC10G15460 OPUNC10G15790 OPUNC10G15890 OPUNC10G16100 OPUNC10G16430 OPUNC10G16510 OPUNC10G16940 OPUNC10G18260 OPUNC11G00310 OPUNC11G01150 OPUNC11G01320 OPUNC11G01550 OPUNC11G02020 OPUNC11G02070 OPUNC11G02090 OPUNC11G02840 OPUNC11G03060 OPUNC11G03420 OPUNC11G03750 OPUNC11G04310
OPUNC11G04650 OPUNC11G04960 OPUNC11G06110 OPUNC11G07300 OPUNC11G07830 OPUNC11G08110 OPUNC11G08440 OPUNC11G08500 OPUNC11G08750 OPUNC11G09030 OPUNC11G11520 OPUNC11G12240 OPUNC11G12350 OPUNC11G12480 OPUNC11G12890 OPUNC11G13650 OPUNC11G14090 OPUNC11G15490 OPUNC11G15910 OPUNC11G16080 OPUNC11G16610 OPUNC11G17100 OPUNC11G17350 OPUNC11G17420 OPUNC11G18300
OPUNC11G18400 OPUNC11G18800 OPUNC11G19220 OPUNC11G19370 OPUNC11G20200 OPUNC12G01160 OPUNC12G01350 OPUNC12G01570 OPUNC12G01600 OPUNC12G02680 OPUNC12G03390 OPUNC12G04310 OPUNC12G04350 OPUNC12G04640 OPUNC12G05280 OPUNC12G05360 OPUNC12G05790 OPUNC12G05830 OPUNC12G07030 OPUNC12G09520 OPUNC12G10090 OPUNC12G10160 OPUNC12G10720 OPUNC12G10940 OPUNC12G11900
OPUNC12G12010 OPUNC12G12330 OPUNC12G12350 OPUNC12G12510 OPUNC12G12800 OPUNC12G14200 OPUNC12G16080 OPUNC12G16430 OPUNC12G16550 OPUNC12G16640 OPUNC12G17650 OPUNC12G18090 OPUNC12G18180 OPUNC12G18240 PFK

Regulon: OPUNC05G05190 targets
